A KEGG organism pathway
Organism: Paracoccus denitrificans (Prokaryotes > Bacteria > Alphaproteobacteria > Paracoccus)
Derived from the reference map by orthology, which does not show that the pathway is active here.

[Reaction sequence 1 (genes listed for only part of it)]
1) L-Glutamate => 4-Aminobutanoate. Reaction R00261. No gene is listed for this step.
2) 4-Aminobutanoate <=> Succinate semialdehyde. 4-Aminobutanoate + 2-Oxoglutarate <=> Succinate semialdehyde + L-Glutamate (R01648, EC 2.6.1.19). Catalysed by 4-aminobutyrate aminotransferase: Pden_2338. Alternatively: 4-Aminobutanoate + Pyruvate <=> Succinate semialdehyde + L-Alanine (R10178, EC 2.6.1.96). Catalysed by 4-aminobutyrate---pyruvate transaminase: Pden_3052.
3) Succinate semialdehyde => Succinate. Succinate semialdehyde + NAD+ + H2O <=> Succinate + NADH + H+ (R00713, EC 1.2.1.16). Catalysed by succinate-semialdehyde dehydrogenase / glutarate-semialdehyde dehydrogenase: Pden_0223, Pden_0243, Pden_2257, Pden_4969, Pden_4416. Alternatively: Succinate semialdehyde + NADP+ + H2O <=> Succinate + NADPH + H+ (R00714, EC 1.2.1.16, 1.2.1.79). Catalysed by succinate-semialdehyde dehydrogenase / glutarate-semialdehyde dehydrogenase: Pden_0223, Pden_0243, Pden_2257, Pden_4969, Pden_4416.

[Reaction sequence 2 (genes listed for only part of it)]
1) Acetyl-CoA <=> Acetoacetyl-CoA. 2 Acetyl-CoA <=> CoA + Acetoacetyl-CoA (R00238, EC 2.3.1.9). Catalysed by acetyl-CoA C-acetyltransferase: Pden_2663, Pden_2870, Pden_2907, Pden_2026, Pden_4819.
2) Acetoacetyl-CoA + Acetyl-CoA => (S)-3-Hydroxy-3-methylglutaryl-CoA. Reaction R01978. No gene is listed for this step.
3) (S)-3-Hydroxy-3-methylglutaryl-CoA => Acetoacetate + Acetyl-CoA. (S)-3-Hydroxy-3-methylglutaryl-CoA <=> Acetyl-CoA + Acetoacetate (R01360, EC 4.1.3.4). Catalysed by hydroxymethylglutaryl-CoA lyase: Pden_3641, Pden_4878.
4) Acetoacetate <=> (R)-3-Hydroxybutanoate. (R)-3-Hydroxybutanoate + NAD+ <=> Acetoacetate + NADH + H+ (R01361, EC 1.1.1.30). Catalysed by 3-hydroxybutyrate dehydrogenase: Pden_0932.
5) From the product of step 3: Acetoacetate => Acetone. Reaction R01366. No gene is listed for this step.

[Further reactions]
Acetoacetate <=> Acetoacetyl-CoA. Succinyl-CoA + Acetoacetate <=> Succinate + Acetoacetyl-CoA (R00410, EC 2.8.3.5). Catalysed by 3-oxoacid CoA-transferase subunit A: Pden_4683; 3-oxoacid CoA-transferase subunit B: Pden_4684.
Succinate <=> Fumarate. Quinone + Succinate <=> Hydroquinone + Fumarate (R02164, EC 1.3.5.1). Catalysed by succinate dehydrogenase flavoprotein subunit: Pden_0569; succinate dehydrogenase iron-sulfur subunit: Pden_0572, Pden_3022; succinate dehydrogenase cytochrome b subunit: Pden_3021, Pden_0567; succinate dehydrogenase membrane anchor subunit: Pden_3020, Pden_0568.
(R)-Malate <=> Pyruvate. (R)-Malate + NAD+ <=> Pyruvate + CO2 + NADH + H+ (R00215, EC 1.1.1.83). Catalysed by tartrate dehydrogenase/decarboxylase / D-malate dehydrogenase: Pden_4970.
Pyruvate => (S)-2-Acetolactate. (S)-2-Acetolactate + CO2 <=> 2 Pyruvate (R00226, EC 2.2.1.6). Catalysed by acetolactate synthase I/II/III large subunit: Pden_3275, Pden_0633, Pden_4942, Pden_4594, Pden_2169, Pden_1092; acetolactate synthase I/III small subunit: Pden_2170.
(R)-Acetoin <=> (R,R)-Butane-2,3-diol. (R,R)-Butane-2,3-diol + NAD+ <=> (R)-Acetoin + NADH + H+ (R02946, EC 1.1.1.4). Catalysed by (R,R)-butanediol dehydrogenase / meso-butanediol dehydrogenase / diacetyl reductase: Pden_4980; meso-butanediol dehydrogenase / (S,S)-butanediol dehydrogenase / diacetyl reductase: Pden_4982, Pden_0206.
Diacetyl => (R)-Acetoin. (R)-Acetoin + NAD+ <=> Diacetyl + NADH + H+ (R02855, EC 1.1.1.303). Catalysed by (R,R)-butanediol dehydrogenase / meso-butanediol dehydrogenase / diacetyl reductase: Pden_4980; meso-butanediol dehydrogenase / (S,S)-butanediol dehydrogenase / diacetyl reductase: Pden_4982, Pden_0206.
Diacetyl => (S)-Acetoin. Diacetyl + NADH + H+ <=> (S)-Acetoin + NAD+ (R09078, EC 1.1.1.304). Catalysed by meso-butanediol dehydrogenase / (S,S)-butanediol dehydrogenase / diacetyl reductase: Pden_4982, Pden_0206.
(S)-Acetoin <=> (S,S)-Butane-2,3-diol. (S,S)-Butane-2,3-diol + NAD+ <=> (S)-Acetoin + NADH + H+ (R03707, EC 1.1.1.76). Catalysed by meso-butanediol dehydrogenase / (S,S)-butanediol dehydrogenase / diacetyl reductase: Pden_4982, Pden_0206.
Butanoyl-CoA => Crotonoyl-CoA. Butanoyl-CoA + FAD <=> FADH2 + Crotonoyl-CoA (R01175, EC 1.3.8.1). Catalysed by butyryl-CoA dehydrogenase: Pden_2906.
Crotonoyl-CoA <=> (S)-3-Hydroxybutanoyl-CoA. (S)-3-Hydroxybutanoyl-CoA <=> Crotonoyl-CoA + H2O (R03026, EC 4.2.1.150, 4.2.1.17). Catalysed by short-chain-enoyl-CoA hydratase: Pden_4513; 3-hydroxyacyl-CoA dehydrogenase / enoyl-CoA hydratase / 3-hydroxybutyryl-CoA epimerase: Pden_2871.
(S)-3-Hydroxybutanoyl-CoA <=> Acetoacetyl-CoA. (S)-3-Hydroxybutanoyl-CoA + NAD+ <=> Acetoacetyl-CoA + NADH + H+ (R01975, EC 1.1.1.35). Catalysed by 3-hydroxyacyl-CoA dehydrogenase / enoyl-CoA hydratase / 3-hydroxybutyryl-CoA epimerase: Pden_2871; 3-hydroxyacyl-CoA dehydrogenase: Pden_3225, Pden_4792, Pden_0201.
(S)-3-Hydroxybutanoyl-CoA <=> Acetoacetyl-CoA. (S)-3-Hydroxybutanoyl-CoA + NADP+ <=> Acetoacetyl-CoA + NADPH + H+ (R01976, EC 1.1.1.157). Catalysed by 3-hydroxybutyryl-CoA dehydrogenase: Pden_0197, Pden_2552, Pden_5086.
(S)-3-Hydroxybutanoyl-CoA <=> (R)-3-Hydroxybutanoyl-CoA (R03276, EC 5.1.2.3). Catalysed by 3-hydroxyacyl-CoA dehydrogenase / enoyl-CoA hydratase / 3-hydroxybutyryl-CoA epimerase: Pden_2871.
(R)-3-Hydroxybutanoyl-CoA <=> Acetoacetyl-CoA. (R)-3-Hydroxybutanoyl-CoA + NADP+ <=> Acetoacetyl-CoA + NADPH + H+ (R01977, EC 1.1.1.36). Catalysed by acetoacetyl-CoA reductase: Pden_2027.
(R)-3-Hydroxybutanoyl-CoA <=> Crotonoyl-CoA. (R)-3-Hydroxybutanoyl-CoA <=> Crotonoyl-CoA + H2O (R03027, EC 4.2.1.55). Catalysed by 3-hydroxybutyryl-CoA dehydratase: Pden_3661.
(R)-3-Hydroxybutanoyl-CoA <=> Poly-beta-hydroxybutyrate. n (R)-3-Hydroxybutanoyl-CoA <=> Poly-beta-hydroxybutyrate + n CoA (R04254, EC 2.3.1.304). Catalysed by poly[(R)-3-hydroxyalkanoate] polymerase subunit PhaC: Pden_5103, Pden_0958, Pden_4207.
Poly-beta-hydroxybutyrate <=> (R)-3-((R)-3-Hydroxybutanoyloxy)butanoate. Poly-beta-hydroxybutyrate + H2O <=> Poly[(R)-3-hydroxybutanoate]x + (R)-3-((R)-3-Hydroxybutanoyloxy)butanoate (R05118, EC 3.1.1.75). Catalysed by poly(3-hydroxybutyrate) depolymerase: Pden_0957.
Maleic acid <=> Fumarate (R01087, EC 5.2.1.1). Catalysed by maleate isomerase: Pden_0284, Pden_4618.
2-Hydroxyglutarate <=> 2-Hydroxyglutaryl-CoA. Acetyl-CoA + 2-Hydroxyglutarate <=> Acetate + 2-Hydroxyglutaryl-CoA (R04000, EC 2.8.3.12). Catalysed by glutaconate CoA-transferase, subunit A: Pden_4600; glutaconate CoA-transferase, subunit B: Pden_4599.
Succinyl-CoA <=> Succinate. Succinyl-CoA + Acetate <=> Acetyl-CoA + Succinate (R10343, EC 2.8.3.18). Catalysed by succinyl-CoA:acetate CoA-transferase: Pden_4309.
meso-2,3-Butanediol <=> (S)-Acetoin. meso-2,3-Butanediol + NAD+ <=> (S)-Acetoin + NADH + H+ (R10504, EC 1.1.1.-). Catalysed by (R,R)-butanediol dehydrogenase / meso-butanediol dehydrogenase / diacetyl reductase: Pden_4980.
meso-2,3-Butanediol <=> (R)-Acetoin. meso-2,3-Butanediol + NAD+ <=> (R)-Acetoin + NADH + H+ (R10505, EC 1.1.1.-). Catalysed by meso-butanediol dehydrogenase / (S,S)-butanediol dehydrogenase / diacetyl reductase: Pden_4982, Pden_0206.

The pathway described above: Butanoate metabolism - Paracoccus denitrificans
KEGG pathway pde00650
Class: Metabolism > Carbohydrate metabolism
